L-lysine biosynthesis via DAP pathway in Vescimonas fastidiosa

Class: Amino-acid biosynthesis. Proteins placed by automatic annotation (unreviewed entries).

Sub-pathway: (S)-tetrahydrodipicolinate from L-aspartate
Step 1 of 4: aspartate kinase (EC 2.7.2.4). Genes: lysC (MM35RIKEN_13690, A0A810PYH4)
  L-aspartate + ATP = 4-phospho-L-aspartate + ADP [RHEA:23776]
Step 2 of 4: aspartate-semialdehyde dehydrogenase (EC 1.2.1.11). Genes: asd (MM35RIKEN_13680, A0A810PZS2)
  L-aspartate 4-semialdehyde + phosphate + NADP(+) = 4-phospho-L-aspartate + NADPH + H(+) [RHEA:24284]
Step 3 of 4: 4-hydroxy-tetrahydrodipicolinate synthase (EC 4.3.3.7). Genes: dapA4 (MM35RIKEN_03470, A0A810PV63)
  L-aspartate 4-semialdehyde + pyruvate = (2S,4S)-4-hydroxy-2,3,4,5-tetrahydrodipicolinate + H2O + H(+) [RHEA:34171]
